223184.29 (emmamglass/ProbioticsAndWomensHealth): Synthesis and degradation of ketone bodies
Organism: Kocuria marina
3 reactions and 5 genes.
The model file names no subsystems; reactions are grouped by the subsystem or pathway that their identifiers have in BiGG, VMH, KEGG or MetaCyc, so a group may be only a fragment of its pathway.
The model names genes by KEGG entries, such as kii:KocCE7_01030. These are probably homologs, not this organism's own genes.

- (R)-3-Hydroxybutanoate + NAD ⇌ NADH + H+ + Acetoacetate in the cytosol. 3-Hydroxybutanoate:Nad+ Oxidoreductase, Glyoxysome (EC 1.1.1.30), encoded by kii:KocCE7_01030.
- Acetoacetate + Succinyl-CoA ⇌ Acetoacetyl-CoA + Succinate in the cytosol. Succinyl-Coa:Acetoacetate Coa-Transferase (EC 2.8.3.5), encoded by kii:KocCE7_01045 or kod:HBK84_01285 or bfv:C628_06315.
- H2O + Acetyl-CoA + Acetoacetyl-CoA → HMG-CoA + CoA + H+ in the cytosol. Hydroxymethylglutaryl Coa Synthase, Mitochondrial (EC 2.3.3.10, 4.1.3.5), encoded by sacs:SUSAZ_06515.

Genes: kii:KocCE7_01045, kod:HBK84_01285, bfv:C628_06315, sacs:SUSAZ_06515, kii:KocCE7_01030